One subsystem of AGORA2 Pseudomonas fragi NBRC 3458, a genome-scale metabolic model of Pseudomonas fragi NBRC 3458, version 2.01: 32 reactions and 53 genes.
Reactions are grouped by the subsystem they have in other AGORA2 strains.

1. 1-Pyrroline-4-hydroxy-2-carboxylate aminohydrolase (decyclizing), EC 3.5.4.22
   1-Pyrroline-4-hydroxy-2-carboxylate + Water + proton <=> 2,5-Dioxopentanoate + Ammonium  (cytoplasm)
   Genes: PFR01S_RS20925 or PFR01S_RS10205
   MetaNetX MNXR93752

2. trans-4-Hydroxy-L-proline 2-epimerase, EC 5.1.1.8
   trans-4-hydroxy-L-proline <=> cis-4-Hydroxy-D-proline  (cytoplasm)
   Genes: PFR01S_RS20920
   MetaNetX MNXR85052

3. 5-deoxyadenosine nuclosidase
   5-Deoxyadenosine + Water => 5-deoxyribose + Adenine  (cytoplasm)

4. acetylornithine transaminase, EC 2.6.1.11
   N(2)-acetyl-L-ornithine + 2-Oxoglutarate <=> 2-acetamido-5-oxopentanoate + L-glutamate  (cytoplasm)
   Genes: PFR01S_RS02320
   MetaNetX MNXR30610

5. glutamate 5-kinase, EC 2.7.2.11
   ATP + L-glutamate => ADP + L-Glutamate 5-phosphate  (cytoplasm)
   Genes: PFR01S_RS03840
   MetaNetX MNXR32778

6. Glutamate-5-semialdehyde dehydrogenase, reversible, EC 1.2.1.41
   L-Glutamate 5-phosphate + proton + Nicotinamide adenine dinucleotide phosphate - reduced <=> L-Glutamate 5-semialdehyde + Nicotinamide adenine dinucleotide phosphate + hydrogenphosphate  (cytoplasm)
   Genes: PFR01S_RS16225
   MetaNetX MNXR2454

7. ornithine transacetylase, EC 2.3.1.35
   N(2)-acetyl-L-ornithine + L-glutamate <=> N-acetyl-L-glutamate(2-) + Ornithine  (cytoplasm)
   Genes: PFR01S_RS07540
   MetaNetX MNXR32051

8. acetylglutamate kinase, EC 2.7.2.8
   N-acetyl-L-glutamate(2-) + ATP => N-acetyl-L-gamma-glutamyl phosphate(3-) + ADP  (cytoplasm)
   Genes: PFR01S_RS03505
   MetaNetX MNXR382

9. Adenosylmethionine Decarboxylase, EC 4.1.1.50
   S-Adenosyl-L-methionine + proton => S-Adenosylmethioninamine + Carbon dioxide  (cytoplasm)
   Genes: PFR01S_RS01980
   Rhea 15984; KEGG R00178; MetaNetX MNXR95455

10. allophanate hydrolase, EC 3.5.1.54
   Allophanate + Water + 3 proton => 2 Carbon dioxide + 2 Ammonium  (cytoplasm)
   Genes: PFR01S_RS22095 and PFR01S_RS22090
   MetaNetX MNXR81667

11. amidase, EC 3.5.1.4
   4-Guanidinobutanamide + Water => 4-Guanidinobutanoate + Ammonium  (cytoplasm)
   Genes: PFR01S_RS19590 or PFR01S_RS04910 or PFR01S_RS15185 or PFR01S_RS02275
   MetaNetX MNXR81677

12. amidase, EC 3.5.1.4
   Water + 2-Phenylacetamide => Ammonium + phenylacetate  (cytoplasm)
   Genes: PFR01S_RS02275 or PFR01S_RS15185 or PFR01S_RS04910 or PFR01S_RS19590
   MetaNetX MNXR81678

13. amidase, EC 3.5.1.4
   Acetamide + Water => Acetate + Ammonium  (cytoplasm)
   Genes: PFR01S_RS15185 or PFR01S_RS19590 or PFR01S_RS04910 or PFR01S_RS02275
   MetaNetX MNXR81680

14. amidase, EC 3.5.1.4
   Acrylamide + Water => acrylate + Ammonium  (cytoplasm)
   Genes: PFR01S_RS04910 or PFR01S_RS19590 or PFR01S_RS15185 or PFR01S_RS02275
   MetaNetX MNXR81681

15. Arginine deiminase, EC 3.5.3.6
   L-arginine + Water => L-citrulline + Ammonium  (cytoplasm)
   Genes: PFR01S_RS12310
   MetaNetX MNXR81722

16. arginine decarboxylase, EC 4.1.1.19
   L-arginine + proton => agmatinium(2+) + Carbon dioxide  (cytoplasm)
   Genes: PFR01S_RS01900
   MetaNetX MNXR778

17. Agmantine deiminase, EC 3.5.3.12
   agmatinium(2+) + Water => N-Carbamoylputrescine + Ammonium  (cytoplasm)
   Genes: PFR01S_RS00130
   MetaNetX MNXR81576

18. Arginine succinyltransferase, EC 2.3.1.109
   L-arginine + Succinyl-CoA => Coenzyme A + proton + N2-Succinyl-L-arginine  (cytoplasm)
   Genes: PFR01S_RS12660
   MetaNetX MNXR879

19. Succinylarginine dihydrolase, EC 2.6.1.69
   2 Water + 2 proton + N2-Succinyl-L-arginine => Carbon dioxide + 2 Ammonium + N2-Succinyl-L-ornithine  (cytoplasm)
   Genes: PFR01S_RS12670
   MetaNetX MNXR84149

20. Succinylornithine transaminase, EC 2.6.1.81
   2-Oxoglutarate + N2-Succinyl-L-ornithine => L-glutamate + N2-Succinyl-L-glutamate 5-semialdehyde  (cytoplasm)
   Genes: PFR01S_RS12650
   MetaNetX MNXR32423

21. Succinylglutamic semialdehyde dehydrogenase, EC 1.2.1.71
   Water + Nicotinamide adenine dinucleotide + N2-Succinyl-L-glutamate 5-semialdehyde => 2 proton + Nicotinamide adenine dinucleotide - reduced + N2-Succinyl-L-glutamate  (cytoplasm)
   Genes: PFR01S_RS12665
   MetaNetX MNXR4831

22. Succinylglutamate desuccinylase, EC 3.5.1.96
   Water + N2-Succinyl-L-glutamate => L-glutamate + Succinate  (cytoplasm)
   Genes: PFR01S_RS12680
   MetaNetX MNXR32394

23. Carbamate kinase, EC 2.7.2.2
   ATP + Carbon dioxide + Ammonium <=> ADP + Carbamoyl phosphate + 2 proton  (cytoplasm)
   Genes: PFR01S_RS12300
   MetaNetX MNXR81878

24. L-Erythro-4-Hydroxyglutamate:2-Oxoglutarate Aminotransferase, EC 2.6.1.1
   2-Oxoglutarate + erythro-4-hydroxy-L-glutamate(1-) => 4-hydroxy-2-oxoglutarate(2-) + L-glutamate  (cytoplasm)
   Genes: PFR01S_RS10595 or PFR01S_RS14420 or PFR01S_RS12980 or PFR01S_RS14015 or PFR01S_RS22265 or PFR01S_RS04650 or PFR01S_RS04690 or PFR01S_RS15815 or PFR01S_RS19120 or PFR01S_RS13500 or PFR01S_RS08075
   MetaNetX MNXR33771

25. 2-dehydro-3-deoxy-phosphogluconate aldolase, EC 4.1.2.14
   4-hydroxy-2-oxoglutarate(2-) <=> glyoxylate + Pyruvate  (cytoplasm)
   Genes: PFR01S_RS12435 and PFR01S_RS12435
   MetaNetX MNXR1487

26. 5-Methylthioribose-1-Phosphate Isomerase, EC 5.3.1.23
   5-Methylthio-5-deoxy-D-ribose 1-phosphate <=> 5-Methylthio-5-deoxy-D-ribulose 1-phosphate  (cytoplasm)
   Genes: PFR01S_RS17040
   Rhea 19992; KEGG R04420; MetaNetX MNXR101759

27. 5-Methylthio-5-Deoxy-D-Ribulose 1-Phosphate Dehydratase, EC 4.2.1.109
   5-Methylthio-5-deoxy-D-ribulose 1-phosphate => 2,3-diketo-5-methylthio-1-phosphopentane + Water  (cytoplasm)
   Genes: PFR01S_RS13560
   Rhea 15552; KEGG R07392; MetaNetX MNXR101445

28. L-ProlineNADP+ 5-oxidoreductase, EC 1.5.1.2
   Nicotinamide adenine dinucleotide phosphate + L-proline <=> 1-Pyrroline-5-carboxylate + 2 proton + Nicotinamide adenine dinucleotide phosphate - reduced  (cytoplasm)
   Genes: PFR01S_RS02675
   MetaNetX MNXR7299

29. L-ProlineNAD+ 5-Oxidoreductase, EC 1.5.1.2, 1.5.99.8
   Nicotinamide adenine dinucleotide + L-proline => 1-Pyrroline-5-carboxylate + 2 proton + Nicotinamide adenine dinucleotide - reduced  (cytoplasm)
   Genes: PFR01S_RS02675
   Rhea 14108; KEGG R01248; MetaNetX MNXR102303

30. Proline Dehydrogenase, EC 1.5.-.-, 1.5.99.8
   Flavin adenine dinucleotide oxidized + L-proline => 1-Pyrroline-5-carboxylate + Flavin adenine dinucleotide reduced + proton  (cytoplasm)
   Genes: PFR01S_RS01060
   KEGG R10507; MetaNetX MNXR103187

31. Proline dehydrogenase (trans-4-Hydroxy-L-proline), EC 1.5.99.8
   trans-4-hydroxy-L-proline + Flavin adenine dinucleotide oxidized <=> L-1-Pyrroline-3-hydroxy-5-carboxylate + Flavin adenine dinucleotide reduced + proton  (cytoplasm)
   Genes: PFR01S_RS01060
   MetaNetX MNXR85051

32. urease, EC 3.5.1.5
   Water + 2 proton + Urea => Carbon dioxide + 2 Ammonium  (cytoplasm)
   Genes: ((PFR01S_RS10785 or PFR01S_RS01680) and PFR01S_RS01660 and (PFR01S_RS10790 or PFR01S_RS01665)) or ((PFR01S_RS01590 or PFR01S_RS10810) and (PFR01S_RS10800 or PFR01S_RS01600) and (PFR01S_RS10805 or PFR01S_RS01595) and (PFR01S_RS01685 or PFR01S_RS10815))
   MetaNetX MNXR84402

Subsystem: Arginine and proline metabolism